Ani_draft (panAsp-GEM): Reactions with no subsystem (part 3 of 17)
Organism: Aspergillus niger
1499 reactions and 1078 genes.

195. Ceramide synthase
   Tetradecanoyl-CoA + Sphinganine(C20) => Coenzyme A + Cerebrin 2 (C20 sphinganine and C14:0 fatty acid)  (cytoplasm)

196. Dihydroceramide desaturase, EC 1.14.19.17
   2 Vacuolar protons + Oxygen + Cerebrin 2 (C20 sphinganine and C14:0 fatty acid) => 2 Water + Cerebrin 3 (C20 sphingosine and C14:0 fatty acid)  (cytoplasm)
   Genes: 1167202;1159858;1177634;1221551;54630;1110553;1110554;1110555;1126196;1153967;1187082;1126194;1126195;1031642;1221545;1177633;1159857;1153966;1187081;1076851;1093931;1094834;1126192;1126191;1126193;1094032;1093991;1221544;213277;1094813;1065141;1059006;1093997;1075778;1072272;1070496;1110551;1110550;1110552;1146650;1138242

197. Ceramide synthase, EC 2.3.1.24
   Octadecanoyl-CoA + Phytosphingosine(C18) => Cerebrin 1 (C18 phytosphingosin and C18:0 fatty acid) + Coenzyme A  (cytoplasm)
   Genes: 1111699;1160202;1095270;1066310;1223532;1187691;1111701;1138996;1096293;52868;1127346;1127347;1127348;1111700;1154405;1067609;1167774;1178411;1096249;1077775

198. Ceramidase, EC 3.5.1.23
   Cerebrin 1 (C18 phytosphingosin and C18:0 fatty acid) + Water => Stearate + Phytosphingosine(C18)  (cytoplasm)
   Genes: 1129115;1226849;1072886;1096983;1113468;1179645;1097249;1155255;1168657;1160821;1129117;1129116;1078824;1097546;1113470;1113469;1140200;120161;1078167;1147919;1188622

199. Acyl-CoA synthetase, EC 6.2.1.3
   ATP + Stearate + Coenzyme A => AMP + Octadecanoyl-CoA + Pyrophosphate  (cytoplasm)
   Genes: 188673;1061581;1064777;1201672;1156127;1149108;1079771;1080203;1115421;1115420;1170086;1181228;1130931;1099815;1099816;1161643

200. Ceramide synthase, EC 2.3.1.24
   Octadecanoyl-CoA + Sphinganine(C18) => Cerebrin 2 (C18 sphinganine and C18:0 fatty acid) + Coenzyme A  (cytoplasm)
   Genes: 1111699;1160202;1095270;1066310;1223532;1187691;1111701;1138996;1096293;52868;1127346;1127347;1127348;1111700;1154405;1067609;1167774;1178411;1096249;1077775

201. 2-hydroxyacylsphingosine 1-beta-galactosyltransferase, EC 2.4.1.45
   Cerebrin 2 (C18 sphinganine and C18:0 fatty acid) + UDP-galactose (pyranose) => Galactosylceramide(Comp. A) + UDP  (cytoplasm)
   Genes: 1222952;1187523;45922;1167617;1138754;1222950;1094842;1076051;1222959;1222956;1094849;1060393;1094917;1127036;1127035;1127037;1160108;1111387;1094958;1094955;1154261;1077936;1074148;1111388;1111389;1078509;1178164

202. Dihydroceramide desaturase, EC 1.14.19.17
   Cerebrin 2 (C18 sphinganine and C18:0 fatty acid) + 2 Vacuolar protons + Oxygen => 2 Water + Cerebrin 3 (C18 sphingosine and C18:0 fatty acid)  (cytoplasm)
   Genes: 1167202;1159858;1177634;1221551;54630;1110553;1110554;1110555;1126196;1153967;1187082;1126194;1126195;1031642;1221545;1177633;1159857;1153966;1187081;1076851;1093931;1094834;1126192;1126191;1126193;1094032;1093991;1221544;213277;1094813;1065141;1059006;1093997;1075778;1072272;1070496;1110551;1110550;1110552;1146650;1138242

203. Ceramide synthase, EC 2.3.1.24
   Octadecanoyl-CoA + Sphinganine(C19:1) => Cerebroside 1 + Coenzyme A  (cytoplasm)
   Genes: 1111699;1160202;1095270;1066310;1223532;1187691;1111701;1138996;1096293;52868;1127346;1127347;1127348;1111700;1154405;1067609;1167774;1178411;1096249;1077775

204. 2-hydroxyacylsphingosine 1-beta-glucosyltransferase, EC 2.4.1.80
   Cerebroside 1 + UDPglucose => Glucocerebroside + UDP  (cytoplasm)
   Genes: 1174167;1105226;1087930;1184303;1120862;1151652;1212044;1158038;209752;1069191;1087703;1212045;1075298;1074918;1105224;1120863;1134873;1087667;1212047;1164546;1105225;1120864;1212049

205. Ceramide synthase
   Tetradecanoyl-CoA + Phytosphingosine(C18) => Coenzyme A + Cerebrin 1 (C18 phytosphingosin and C14:0 fatty acid)  (cytoplasm)

206. Carnitine O-acetyltransferase, EC 2.3.1.7
   Heptadecenoyl-CoA + Carnitine <=> Heptadecenoyl-carnitine + Coenzyme A  (cytoplasm)
   Genes: 1161001;1180160;1098718;1140687;1113976;1155449;1071887;1129627;1129626;1129625;1189075;1113978;1169072;1113977;1041637;198577;1071518;1098691;1099062;1069372;1148337;1148336

207. Serine C-palmitoyltransferase, EC 2.3.1.50
   Heptadecenoyl-CoA + L-Serine => 3-dehydrosphinganine(C19:1) + Carbon dioxide + Coenzyme A  (cytoplasm)
   Genes: 1072877;1169022;1113933;1113934;1140619;1072256;1129581;1160983;1129580;1180085;1189019;1098200;1129579;1098408;1155427;1227819;1098455;1226518;1078161;1188511;1096968;202464;1128932;1128931;1128933;1113287;1113286;1113285;1168550;1160763;1155189;1076558;1097454;1097607;1179522;1069866;1140078;208165;1113935;1072390;1147821;1147820 or 1098316;207656;1161201;1098394;1069507;1169417;1076396;1141133;1130191;1189430;1130192;1130193;1180618;1229117;1114542;1114540;1155710;1114541;1070770;1043493;1098515

208. 3-dehydrosphinganine reductase, EC 1.1.1.102
   3-dehydrosphinganine(C19:1) + NADPH => Sphinganine(C19:1) + NADP+  (cytoplasm)
   Genes: 1171575;1132349;51907

209. Carnitine O-acetyltransferase, EC 2.3.1.7
   Heptadecanoyl-CoA + Carnitine <=> Heptadecanoyl-carnitine + Coenzyme A  (cytoplasm)
   Genes: 1161001;1180160;1098718;1140687;1113976;1155449;1071887;1129627;1129626;1129625;1189075;1113978;1169072;1113977;1041637;198577;1071518;1098691;1099062;1069372;1148337;1148336

210. Carnitine O-acetyltransferase, EC 2.3.1.7
   Hexadecadienoyl-CoA + Carnitine <=> Hexadecadienoyl-carnitine + Coenzyme A  (cytoplasm)
   Genes: 1161001;1180160;1098718;1140687;1113976;1155449;1071887;1129627;1129626;1129625;1189075;1113978;1169072;1113977;1041637;198577;1071518;1098691;1099062;1069372;1148337;1148336

211. Carnitine O-acetyltransferase, EC 2.3.1.7
   Hexadecenoyl-CoA + Carnitine <=> Hexadecenoyl-carnitine + Coenzyme A  (cytoplasm)
   Genes: 1161001;1180160;1098718;1140687;1113976;1155449;1071887;1129627;1129626;1129625;1189075;1113978;1169072;1113977;1041637;198577;1071518;1098691;1099062;1069372;1148337;1148336

212. Carnitine O-acetyltransferase, EC 2.3.1.7
   Hexadecanoyl-CoA + Carnitine <=> Hexadecanoyl-carnitine + Coenzyme A  (cytoplasm)
   Genes: 1161001;1180160;1098718;1140687;1113976;1155449;1071887;1129627;1129626;1129625;1189075;1113978;1169072;1113977;1041637;198577;1071518;1098691;1099062;1069372;1148337;1148336

213. Serine C-palmitoyltransferase, EC 2.3.1.50
   Hexadecanoyl-CoA + L-Serine => 3-Dehydrosphinganine + Carbon dioxide + Coenzyme A  (cytoplasm)
   Genes: 1072877;1169022;1113933;1113934;1140619;1072256;1129581;1160983;1129580;1180085;1189019;1098200;1129579;1098408;1155427;1227819;1098455;1226518;1078161;1188511;1096968;202464;1128932;1128931;1128933;1113287;1113286;1113285;1168550;1160763;1155189;1076558;1097454;1097607;1179522;1069866;1140078;208165;1113935;1072390;1147821;1147820 or 1098316;207656;1161201;1098394;1069507;1169417;1076396;1141133;1130191;1189430;1130192;1130193;1180618;1229117;1114542;1114540;1155710;1114541;1070770;1043493;1098515

214. 3-dehydrosphinganine reductase, EC 1.1.1.102
   3-Dehydrosphinganine + NADPH => Sphinganine(C18) + NADP+  (cytoplasm)
   Genes: 1171575;1132349;51907

215. Sphingosine hydroxylase/ syringomycin response protein 2
   Sphinganine(C18) + NADPH + Oxygen => Phytosphingosine(C18) + Water + NADP+  (cytoplasm)
   Genes: 1171842;1142868;1182619;1132605;1162930;1008652;51801;1083364;1117813;1102204;1102202;1102203;1082535;1082728;1117811;1117812;1076249;1072567;1070028

216. Ceramide synthase
   Tetradecanoyl-CoA + Sphinganine(C18) => Coenzyme A + Cerebrin 2 (C18 sphinganine and C14:0 fatty acid)  (cytoplasm)

217. Dihydroceramide desaturase, EC 1.14.19.17
   2 Vacuolar protons + Oxygen + Cerebrin 2 (C18 sphinganine and C14:0 fatty acid) => 2 Water + Cerebrin 3 (C18 sphingosine and C14:0 fatty acid)  (cytoplasm)
   Genes: 1167202;1159858;1177634;1221551;54630;1110553;1110554;1110555;1126196;1153967;1187082;1126194;1126195;1031642;1221545;1177633;1159857;1153966;1187081;1076851;1093931;1094834;1126192;1126191;1126193;1094032;1093991;1221544;213277;1094813;1065141;1059006;1093997;1075778;1072272;1070496;1110551;1110550;1110552;1146650;1138242

218. Carnitine O-acetyltransferase, EC 2.3.1.7
   Pentadecanoyl-CoA + Carnitine <=> Pentadecanoyl-carnitine + Coenzyme A  (cytoplasm)
   Genes: 1161001;1180160;1098718;1140687;1113976;1155449;1071887;1129627;1129626;1129625;1189075;1113978;1169072;1113977;1041637;198577;1071518;1098691;1099062;1069372;1148337;1148336

219. Carnitine O-acetyltransferase, EC 2.3.1.7
   Tetradecenoyl-CoA + Carnitine <=> Tetradecenoyl-carnitine + Coenzyme A  (cytoplasm)
   Genes: 1161001;1180160;1098718;1140687;1113976;1155449;1071887;1129627;1129626;1129625;1189075;1113978;1169072;1113977;1041637;198577;1071518;1098691;1099062;1069372;1148337;1148336

220. Carnitine O-acetyltransferase, EC 2.3.1.7
   Tetradecanoyl-CoA + Carnitine <=> Tetradecanoyl-carnitine + Coenzyme A  (cytoplasm)
   Genes: 1161001;1180160;1098718;1140687;1113976;1155449;1071887;1129627;1129626;1129625;1189075;1113978;1169072;1113977;1041637;198577;1071518;1098691;1099062;1069372;1148337;1148336

221. Carnitine O-acetyltransferase, EC 2.3.1.7
   Dodecanoyl-CoA + Carnitine <=> Dodecanoyl-carnitine + Coenzyme A  (cytoplasm)
   Genes: 1161001;1180160;1098718;1140687;1113976;1155449;1071887;1129627;1129626;1129625;1189075;1113978;1169072;1113977;1041637;198577;1071518;1098691;1099062;1069372;1148337;1148336

222. Carnitine O-acetyltransferase, EC 2.3.1.7
   Octanoyl-CoA + Carnitine <=> Coenzyme A + O-octanoylcarnitine  (cytoplasm)
   Genes: 1161001;1180160;1098718;1140687;1113976;1155449;1071887;1129627;1129626;1129625;1189075;1113978;1169072;1113977;1041637;198577;1071518;1098691;1099062;1069372;1148337;1148336

223. Butanal dehydrogenase, EC 1.2.1.57
   Butanal + Coenzyme A + NAD+ <=> Butanoyl-CoA + NADH  (cytoplasm)

224. 3-oxoacyl-[acyl-carrier-protein] reductase, EC 1.1.1.100
   3-oxopentanoyl-[acyl-carrier protein] + NADPH => 3-hydroxypentanoyl-[acyl-carrier protein] + NADP+  (cytoplasm)
   Genes: 1203725;1131602;1116587;1116585;1116586;44744;1181813;1156518;1170793;1149586;1081977;1082079;1100982;1069612;1100983;1100981;1075671;1082259;1075491;1162187 or 41566;1170222;1081336;1081375;1131061;1068544;1059148;1149210 or 1181698;1203311;1170649;1162081;1131466;1116369;1116370;1203313;185180;1100766;1100765;1203312;1081290;1116368;1068152;1100764;1081262;1081308;1062161;1066474 or 1149811;46836;1171128;1084947;1172459;189865;1150607;1085037;1084296;1133209;1079600;1079598;1079100;1131917 or 1072134;1082859;1082304;1172030;1118108;1102499;1157078;1102501;1102500;35566;1118110;1182757;1163063;1150303;1132783;1009227;1118109;1074003;1073319;1078338;1093906;1187206;1154042;1159930;1126447;50499;1177768;1126445;1221924;1093801;1110801;1075049;1126446;1094387;1221926;1062092;1138373;1110802;1110803;1083192 or 1179247;1155017;187349;1155018;187979;1179248;1139817 or 1186739;1093694;1109849;1125488;1061640;1153675;1159620;1220201;1137828;1166877;1093037;1220197;1067793;1109852;1125489;1125486;1125487;1109851;1109850;45652;1029754;1092850;1093654;49639;1172849;1150881;1078342;1077192;1177212 or 1229455;1155806;1229451;1169522;1141278;37709;1189538;1180764;1229461;1229457;1141279;47218;1169523;1189539;1229465;1180765;1161274 or 1167760;1138978;1178391;1187676;124830;1095312;1059711;1127314;1111667 or 1203674;1170776;1156507;1181798;1149573;1157210;1172292;1207484;1182957;1084849;1084245;1084349;1118530;1118531;1118529;1150475;1079128;1079124;1079610;1162173;1131586;1207485;1163259;1133037;124656

225. Fatty-acid synthase, EC 2.3.1.85
   3-hydroxypentanoyl-[acyl-carrier protein] => Pent-2-enoyl-[acyl-carrier protein] + Water  (cytoplasm)
   Genes: 1083280;1116850;1156616;1204278;1059536;1162320;1131820;1101241;1149723;1181958;1062682;1084119;1171020;1101242;1065947;55511;1204272;1083674;1130576;1169717;1080533;1068070;1079714;1064326;188253;1068052;1079866;1101240;1116848;1142282;1116849 and 1141260;1180746;1114696;1161264;1076005;1130347;1098690;1229415;1189527;1229417;1155791;1229411;1098653;1130346;1075070;1114695;1130345;1229409;1114694;1098798;1078081;47227;1169511 and 1133233;1163355;1207845;1157282;1172482;1103114;1118730;1183048;1207844;1150625;1075366;189622;1118729;1084774;1077344;1103115;1084817;1084370;1071777

226. Enoyl-ACP reductase, EC 1.3.1.9
   Pent-2-enoyl-[acyl-carrier protein] + NADPH => Pentanoyl-[acyl-carrier protein] + NADP+  (cytoplasm)
   Genes: 1124706;1137342;1109065;1109066;1027928;1159354;1166510;1109064;1153313;1186360;1176714;1146027;1124708;56395;1124707;1091721;1079585;1091406;1079383;1091056;1079581;1027930;1027929;1146026 or 1167285;1154018;1126378;1110734;1110735;1110733;1094242;1094252;190311;1146734;1032100;1093785;1138336;1187171;1126379;1159906;1177729;1072051;1073870;1071931;1126377 or 1134866;1174157;209754;1164540;1016895;1120858;1120859;1120860;1105221;1105222;1151650;1105220;1184294;1158036;1144192;1087394;1087816;1087727;1065277;1068898;1066944

227. 3-oxoacyl-[acyl-carrier-protein] synthase, EC 2.3.1.41
   Pentanoyl-[acyl-carrier protein] + Malonyl-[acyl-carrier protein] => Acyl-carrier protein + 3-oxoheptanoyl-[acyl-carrier protein] + Carbon dioxide  (cytoplasm)
   Genes: 1202249;1068695;1170261;1149242;1131095;1080879;1080811;1063778;41604;1073498;1081781 or 1216386;1175815;1165857;1136456;1216384;1088302;1123204;1063415;1107568;55650;1158848;1152616;1216385;1123205;1089024;1216387;1069195;1088295;1061333;1123206;1107569;1107570;1185674

228. 3-oxoacyl-[acyl-carrier-protein] reductase, EC 1.1.1.100
   3-oxoheptanoyl-[acyl-carrier protein] + NADPH => 3-hydroxyheptanoyl-[acyl-carrier protein] + NADP+  (cytoplasm)
   Genes: 1203725;1131602;1116587;1116585;1116586;44744;1181813;1156518;1170793;1149586;1081977;1082079;1100982;1069612;1100983;1100981;1075671;1082259;1075491;1162187 or 41566;1170222;1081336;1081375;1131061;1068544;1059148;1149210 or 1181698;1203311;1170649;1162081;1131466;1116369;1116370;1203313;185180;1100766;1100765;1203312;1081290;1116368;1068152;1100764;1081262;1081308;1062161;1066474 or 1149811;46836;1171128;1084947;1172459;189865;1150607;1085037;1084296;1133209;1079600;1079598;1079100;1131917 or 1072134;1082859;1082304;1172030;1118108;1102499;1157078;1102501;1102500;35566;1118110;1182757;1163063;1150303;1132783;1009227;1118109;1074003;1073319;1078338;1093906;1187206;1154042;1159930;1126447;50499;1177768;1126445;1221924;1093801;1110801;1075049;1126446;1094387;1221926;1062092;1138373;1110802;1110803;1083192 or 1179247;1155017;187349;1155018;187979;1179248;1139817 or 1186739;1093694;1109849;1125488;1061640;1153675;1159620;1220201;1137828;1166877;1093037;1220197;1067793;1109852;1125489;1125486;1125487;1109851;1109850;45652;1029754;1092850;1093654;49639;1172849;1150881;1078342;1077192;1177212 or 1229455;1155806;1229451;1169522;1141278;37709;1189538;1180764;1229461;1229457;1141279;47218;1169523;1189539;1229465;1180765;1161274 or 1167760;1138978;1178391;1187676;124830;1095312;1059711;1127314;1111667 or 1203674;1170776;1156507;1181798;1149573;1157210;1172292;1207484;1182957;1084849;1084245;1084349;1118530;1118531;1118529;1150475;1079128;1079124;1079610;1162173;1131586;1207485;1163259;1133037;124656

229. Fatty-acid synthase, EC 2.3.1.85
   3-hydroxyheptanoyl-[acyl-carrier protein] => Hept-2-enoyl-[acyl-carrier protein] + Water  (cytoplasm)
   Genes: 1083280;1116850;1156616;1204278;1059536;1162320;1131820;1101241;1149723;1181958;1062682;1084119;1171020;1101242;1065947;55511;1204272;1083674;1130576;1169717;1080533;1068070;1079714;1064326;188253;1068052;1079866;1101240;1116848;1142282;1116849 and 1141260;1180746;1114696;1161264;1076005;1130347;1098690;1229415;1189527;1229417;1155791;1229411;1098653;1130346;1075070;1114695;1130345;1229409;1114694;1098798;1078081;47227;1169511 and 1133233;1163355;1207845;1157282;1172482;1103114;1118730;1183048;1207844;1150625;1075366;189622;1118729;1084774;1077344;1103115;1084817;1084370;1071777

230. Enoyl-ACP reductase, EC 1.3.1.9
   Hept-2-enoyl-[acyl-carrier protein] + NADPH => Heptanoyl-[acyl-carrier protein] + NADP+  (cytoplasm)
   Genes: 1124706;1137342;1109065;1109066;1027928;1159354;1166510;1109064;1153313;1186360;1176714;1146027;1124708;56395;1124707;1091721;1079585;1091406;1079383;1091056;1079581;1027930;1027929;1146026 or 1167285;1154018;1126378;1110734;1110735;1110733;1094242;1094252;190311;1146734;1032100;1093785;1138336;1187171;1126379;1159906;1177729;1072051;1073870;1071931;1126377 or 1134866;1174157;209754;1164540;1016895;1120858;1120859;1120860;1105221;1105222;1151650;1105220;1184294;1158036;1144192;1087394;1087816;1087727;1065277;1068898;1066944

231. 3-oxoacyl-[acyl-carrier-protein] synthase, EC 2.3.1.41
   Heptanoyl-[acyl-carrier protein] + Malonyl-[acyl-carrier protein] => Acyl-carrier protein + 3-oxononanoyl-[acyl-carrier protein] + Carbon dioxide  (cytoplasm)
   Genes: 1202249;1068695;1170261;1149242;1131095;1080879;1080811;1063778;41604;1073498;1081781 or 1216386;1175815;1165857;1136456;1216384;1088302;1123204;1063415;1107568;55650;1158848;1152616;1216385;1123205;1089024;1216387;1069195;1088295;1061333;1123206;1107569;1107570;1185674

232. 3-oxoacyl-[acyl-carrier-protein] reductase, EC 1.1.1.100
   3-oxononanoyl-[acyl-carrier protein] + NADPH => 3-hydroxynonanoyl-[acyl-carrier protein] + NADP+  (cytoplasm)
   Genes: 1203725;1131602;1116587;1116585;1116586;44744;1181813;1156518;1170793;1149586;1081977;1082079;1100982;1069612;1100983;1100981;1075671;1082259;1075491;1162187 or 41566;1170222;1081336;1081375;1131061;1068544;1059148;1149210 or 1181698;1203311;1170649;1162081;1131466;1116369;1116370;1203313;185180;1100766;1100765;1203312;1081290;1116368;1068152;1100764;1081262;1081308;1062161;1066474 or 1149811;46836;1171128;1084947;1172459;189865;1150607;1085037;1084296;1133209;1079600;1079598;1079100;1131917 or 1072134;1082859;1082304;1172030;1118108;1102499;1157078;1102501;1102500;35566;1118110;1182757;1163063;1150303;1132783;1009227;1118109;1074003;1073319;1078338;1093906;1187206;1154042;1159930;1126447;50499;1177768;1126445;1221924;1093801;1110801;1075049;1126446;1094387;1221926;1062092;1138373;1110802;1110803;1083192 or 1179247;1155017;187349;1155018;187979;1179248;1139817 or 1186739;1093694;1109849;1125488;1061640;1153675;1159620;1220201;1137828;1166877;1093037;1220197;1067793;1109852;1125489;1125486;1125487;1109851;1109850;45652;1029754;1092850;1093654;49639;1172849;1150881;1078342;1077192;1177212 or 1229455;1155806;1229451;1169522;1141278;37709;1189538;1180764;1229461;1229457;1141279;47218;1169523;1189539;1229465;1180765;1161274 or 1167760;1138978;1178391;1187676;124830;1095312;1059711;1127314;1111667 or 1203674;1170776;1156507;1181798;1149573;1157210;1172292;1207484;1182957;1084849;1084245;1084349;1118530;1118531;1118529;1150475;1079128;1079124;1079610;1162173;1131586;1207485;1163259;1133037;124656

233. Fatty-acid synthase, EC 2.3.1.85
   3-hydroxynonanoyl-[acyl-carrier protein] => Non-2-enoyl-[acyl-carrier protein] + Water  (cytoplasm)
   Genes: 1083280;1116850;1156616;1204278;1059536;1162320;1131820;1101241;1149723;1181958;1062682;1084119;1171020;1101242;1065947;55511;1204272;1083674;1130576;1169717;1080533;1068070;1079714;1064326;188253;1068052;1079866;1101240;1116848;1142282;1116849 and 1141260;1180746;1114696;1161264;1076005;1130347;1098690;1229415;1189527;1229417;1155791;1229411;1098653;1130346;1075070;1114695;1130345;1229409;1114694;1098798;1078081;47227;1169511 and 1133233;1163355;1207845;1157282;1172482;1103114;1118730;1183048;1207844;1150625;1075366;189622;1118729;1084774;1077344;1103115;1084817;1084370;1071777

234. Enoyl-ACP reductase, EC 1.3.1.9
   Non-2-enoyl-[acyl-carrier protein] + NADPH => Nonanoyl-[acyl-carrier protein] + NADP+  (cytoplasm)
   Genes: 1124706;1137342;1109065;1109066;1027928;1159354;1166510;1109064;1153313;1186360;1176714;1146027;1124708;56395;1124707;1091721;1079585;1091406;1079383;1091056;1079581;1027930;1027929;1146026 or 1167285;1154018;1126378;1110734;1110735;1110733;1094242;1094252;190311;1146734;1032100;1093785;1138336;1187171;1126379;1159906;1177729;1072051;1073870;1071931;1126377 or 1134866;1174157;209754;1164540;1016895;1120858;1120859;1120860;1105221;1105222;1151650;1105220;1184294;1158036;1144192;1087394;1087816;1087727;1065277;1068898;1066944

235. 3-oxoacyl-[acyl-carrier-protein] synthase, EC 2.3.1.41
   Nonanoyl-[acyl-carrier protein] + Malonyl-[acyl-carrier protein] => Acyl-carrier protein + 3-oxoundecanoyl-[acyl-carrier protein] + Carbon dioxide  (cytoplasm)
   Genes: 1202249;1068695;1170261;1149242;1131095;1080879;1080811;1063778;41604;1073498;1081781 or 1216386;1175815;1165857;1136456;1216384;1088302;1123204;1063415;1107568;55650;1158848;1152616;1216385;1123205;1089024;1216387;1069195;1088295;1061333;1123206;1107569;1107570;1185674

236. 3-oxoacyl-[acyl-carrier-protein] reductase, EC 1.1.1.100
   3-oxoundecanoyl-[acyl-carrier protein] + NADPH => 3-hydroxyundecanoyl-[acyl-carrier protein] + NADP+  (cytoplasm)
   Genes: 1203725;1131602;1116587;1116585;1116586;44744;1181813;1156518;1170793;1149586;1081977;1082079;1100982;1069612;1100983;1100981;1075671;1082259;1075491;1162187 or 41566;1170222;1081336;1081375;1131061;1068544;1059148;1149210 or 1181698;1203311;1170649;1162081;1131466;1116369;1116370;1203313;185180;1100766;1100765;1203312;1081290;1116368;1068152;1100764;1081262;1081308;1062161;1066474 or 1149811;46836;1171128;1084947;1172459;189865;1150607;1085037;1084296;1133209;1079600;1079598;1079100;1131917 or 1072134;1082859;1082304;1172030;1118108;1102499;1157078;1102501;1102500;35566;1118110;1182757;1163063;1150303;1132783;1009227;1118109;1074003;1073319;1078338;1093906;1187206;1154042;1159930;1126447;50499;1177768;1126445;1221924;1093801;1110801;1075049;1126446;1094387;1221926;1062092;1138373;1110802;1110803;1083192 or 1179247;1155017;187349;1155018;187979;1179248;1139817 or 1186739;1093694;1109849;1125488;1061640;1153675;1159620;1220201;1137828;1166877;1093037;1220197;1067793;1109852;1125489;1125486;1125487;1109851;1109850;45652;1029754;1092850;1093654;49639;1172849;1150881;1078342;1077192;1177212 or 1229455;1155806;1229451;1169522;1141278;37709;1189538;1180764;1229461;1229457;1141279;47218;1169523;1189539;1229465;1180765;1161274 or 1167760;1138978;1178391;1187676;124830;1095312;1059711;1127314;1111667 or 1203674;1170776;1156507;1181798;1149573;1157210;1172292;1207484;1182957;1084849;1084245;1084349;1118530;1118531;1118529;1150475;1079128;1079124;1079610;1162173;1131586;1207485;1163259;1133037;124656

237. Fatty-acid synthase, EC 2.3.1.85
   3-hydroxyundecanoyl-[acyl-carrier protein] => Undec-2-enoyl-[acyl-carrier protein] + Water  (cytoplasm)
   Genes: 1083280;1116850;1156616;1204278;1059536;1162320;1131820;1101241;1149723;1181958;1062682;1084119;1171020;1101242;1065947;55511;1204272;1083674;1130576;1169717;1080533;1068070;1079714;1064326;188253;1068052;1079866;1101240;1116848;1142282;1116849 and 1141260;1180746;1114696;1161264;1076005;1130347;1098690;1229415;1189527;1229417;1155791;1229411;1098653;1130346;1075070;1114695;1130345;1229409;1114694;1098798;1078081;47227;1169511 and 1133233;1163355;1207845;1157282;1172482;1103114;1118730;1183048;1207844;1150625;1075366;189622;1118729;1084774;1077344;1103115;1084817;1084370;1071777

238. Enoyl-ACP reductase, EC 1.3.1.9
   Undec-2-enoyl-[acyl-carrier protein] + NADPH => Undecanoyl-[acyl-carrier protein] + NADP+  (cytoplasm)
   Genes: 1124706;1137342;1109065;1109066;1027928;1159354;1166510;1109064;1153313;1186360;1176714;1146027;1124708;56395;1124707;1091721;1079585;1091406;1079383;1091056;1079581;1027930;1027929;1146026 or 1167285;1154018;1126378;1110734;1110735;1110733;1094242;1094252;190311;1146734;1032100;1093785;1138336;1187171;1126379;1159906;1177729;1072051;1073870;1071931;1126377 or 1134866;1174157;209754;1164540;1016895;1120858;1120859;1120860;1105221;1105222;1151650;1105220;1184294;1158036;1144192;1087394;1087816;1087727;1065277;1068898;1066944

239. 3-oxoacyl-[acyl-carrier-protein] synthase, EC 2.3.1.41
   Undecanoyl-[acyl-carrier protein] + Malonyl-[acyl-carrier protein] => Acyl-carrier protein + 3-oxotridecanoyl-[acyl-carrier protein] + Carbon dioxide  (cytoplasm)
   Genes: 1202249;1068695;1170261;1149242;1131095;1080879;1080811;1063778;41604;1073498;1081781 or 1216386;1175815;1165857;1136456;1216384;1088302;1123204;1063415;1107568;55650;1158848;1152616;1216385;1123205;1089024;1216387;1069195;1088295;1061333;1123206;1107569;1107570;1185674

240. 3-oxoacyl-[acyl-carrier-protein] reductase, EC 1.1.1.100
   3-oxotridecanoyl-[acyl-carrier protein] + NADPH => 3-hydroxytridecanoyl-[acyl-carrier protein] + NADP+  (cytoplasm)
   Genes: 1203725;1131602;1116587;1116585;1116586;44744;1181813;1156518;1170793;1149586;1081977;1082079;1100982;1069612;1100983;1100981;1075671;1082259;1075491;1162187 or 41566;1170222;1081336;1081375;1131061;1068544;1059148;1149210 or 1181698;1203311;1170649;1162081;1131466;1116369;1116370;1203313;185180;1100766;1100765;1203312;1081290;1116368;1068152;1100764;1081262;1081308;1062161;1066474 or 1149811;46836;1171128;1084947;1172459;189865;1150607;1085037;1084296;1133209;1079600;1079598;1079100;1131917 or 1072134;1082859;1082304;1172030;1118108;1102499;1157078;1102501;1102500;35566;1118110;1182757;1163063;1150303;1132783;1009227;1118109;1074003;1073319;1078338;1093906;1187206;1154042;1159930;1126447;50499;1177768;1126445;1221924;1093801;1110801;1075049;1126446;1094387;1221926;1062092;1138373;1110802;1110803;1083192 or 1179247;1155017;187349;1155018;187979;1179248;1139817 or 1186739;1093694;1109849;1125488;1061640;1153675;1159620;1220201;1137828;1166877;1093037;1220197;1067793;1109852;1125489;1125486;1125487;1109851;1109850;45652;1029754;1092850;1093654;49639;1172849;1150881;1078342;1077192;1177212 or 1229455;1155806;1229451;1169522;1141278;37709;1189538;1180764;1229461;1229457;1141279;47218;1169523;1189539;1229465;1180765;1161274 or 1167760;1138978;1178391;1187676;124830;1095312;1059711;1127314;1111667 or 1203674;1170776;1156507;1181798;1149573;1157210;1172292;1207484;1182957;1084849;1084245;1084349;1118530;1118531;1118529;1150475;1079128;1079124;1079610;1162173;1131586;1207485;1163259;1133037;124656

241. Fatty-acid synthase, EC 2.3.1.85
   3-hydroxytridecanoyl-[acyl-carrier protein] => Tridec-2-enoyl-[acyl-carrier protein] + Water  (cytoplasm)
   Genes: 1083280;1116850;1156616;1204278;1059536;1162320;1131820;1101241;1149723;1181958;1062682;1084119;1171020;1101242;1065947;55511;1204272;1083674;1130576;1169717;1080533;1068070;1079714;1064326;188253;1068052;1079866;1101240;1116848;1142282;1116849 and 1141260;1180746;1114696;1161264;1076005;1130347;1098690;1229415;1189527;1229417;1155791;1229411;1098653;1130346;1075070;1114695;1130345;1229409;1114694;1098798;1078081;47227;1169511 and 1133233;1163355;1207845;1157282;1172482;1103114;1118730;1183048;1207844;1150625;1075366;189622;1118729;1084774;1077344;1103115;1084817;1084370;1071777

242. Enoyl-ACP reductase, EC 1.3.1.9
   Tridec-2-enoyl-[acyl-carrier protein] + NADPH => Tridecanoyl-[acyl-carrier protein] + NADP+  (cytoplasm)
   Genes: 1124706;1137342;1109065;1109066;1027928;1159354;1166510;1109064;1153313;1186360;1176714;1146027;1124708;56395;1124707;1091721;1079585;1091406;1079383;1091056;1079581;1027930;1027929;1146026 or 1167285;1154018;1126378;1110734;1110735;1110733;1094242;1094252;190311;1146734;1032100;1093785;1138336;1187171;1126379;1159906;1177729;1072051;1073870;1071931;1126377 or 1134866;1174157;209754;1164540;1016895;1120858;1120859;1120860;1105221;1105222;1151650;1105220;1184294;1158036;1144192;1087394;1087816;1087727;1065277;1068898;1066944

243. 3-oxoacyl-[acyl-carrier-protein] synthase, EC 2.3.1.41
   Tridecanoyl-[acyl-carrier protein] + Malonyl-[acyl-carrier protein] => Acyl-carrier protein + 3-oxopentadecanoyl-[acyl-carrier protein] + Carbon dioxide  (cytoplasm)
   Genes: 1202249;1068695;1170261;1149242;1131095;1080879;1080811;1063778;41604;1073498;1081781 or 1216386;1175815;1165857;1136456;1216384;1088302;1123204;1063415;1107568;55650;1158848;1152616;1216385;1123205;1089024;1216387;1069195;1088295;1061333;1123206;1107569;1107570;1185674

244. 3-oxoacyl-[acyl-carrier-protein] reductase, EC 1.1.1.100
   3-oxopentadecanoyl-[acyl-carrier protein] + NADPH => 3-hydroxypentadecanoyl-[acyl-carrier protein] + NADP+  (cytoplasm)
   Genes: 1203725;1131602;1116587;1116585;1116586;44744;1181813;1156518;1170793;1149586;1081977;1082079;1100982;1069612;1100983;1100981;1075671;1082259;1075491;1162187 or 41566;1170222;1081336;1081375;1131061;1068544;1059148;1149210 or 1181698;1203311;1170649;1162081;1131466;1116369;1116370;1203313;185180;1100766;1100765;1203312;1081290;1116368;1068152;1100764;1081262;1081308;1062161;1066474 or 1149811;46836;1171128;1084947;1172459;189865;1150607;1085037;1084296;1133209;1079600;1079598;1079100;1131917 or 1072134;1082859;1082304;1172030;1118108;1102499;1157078;1102501;1102500;35566;1118110;1182757;1163063;1150303;1132783;1009227;1118109;1074003;1073319;1078338;1093906;1187206;1154042;1159930;1126447;50499;1177768;1126445;1221924;1093801;1110801;1075049;1126446;1094387;1221926;1062092;1138373;1110802;1110803;1083192 or 1179247;1155017;187349;1155018;187979;1179248;1139817 or 1186739;1093694;1109849;1125488;1061640;1153675;1159620;1220201;1137828;1166877;1093037;1220197;1067793;1109852;1125489;1125486;1125487;1109851;1109850;45652;1029754;1092850;1093654;49639;1172849;1150881;1078342;1077192;1177212 or 1229455;1155806;1229451;1169522;1141278;37709;1189538;1180764;1229461;1229457;1141279;47218;1169523;1189539;1229465;1180765;1161274 or 1167760;1138978;1178391;1187676;124830;1095312;1059711;1127314;1111667 or 1203674;1170776;1156507;1181798;1149573;1157210;1172292;1207484;1182957;1084849;1084245;1084349;1118530;1118531;1118529;1150475;1079128;1079124;1079610;1162173;1131586;1207485;1163259;1133037;124656

245. Fatty-acid synthase, EC 2.3.1.85
   3-hydroxypentadecanoyl-[acyl-carrier protein] => Pentadec-2-enoyl-[acyl-carrier protein] + Water  (cytoplasm)
   Genes: 1083280;1116850;1156616;1204278;1059536;1162320;1131820;1101241;1149723;1181958;1062682;1084119;1171020;1101242;1065947;55511;1204272;1083674;1130576;1169717;1080533;1068070;1079714;1064326;188253;1068052;1079866;1101240;1116848;1142282;1116849 and 1141260;1180746;1114696;1161264;1076005;1130347;1098690;1229415;1189527;1229417;1155791;1229411;1098653;1130346;1075070;1114695;1130345;1229409;1114694;1098798;1078081;47227;1169511 and 1133233;1163355;1207845;1157282;1172482;1103114;1118730;1183048;1207844;1150625;1075366;189622;1118729;1084774;1077344;1103115;1084817;1084370;1071777

246. Enoyl-ACP reductase, EC 1.3.1.9
   Pentadec-2-enoyl-[acyl-carrier protein] + NADPH => Pentadecanoic acid-[acyl-carrier protein] + NADP+  (cytoplasm)
   Genes: 1124706;1137342;1109065;1109066;1027928;1159354;1166510;1109064;1153313;1186360;1176714;1146027;1124708;56395;1124707;1091721;1079585;1091406;1079383;1091056;1079581;1027930;1027929;1146026 or 1167285;1154018;1126378;1110734;1110735;1110733;1094242;1094252;190311;1146734;1032100;1093785;1138336;1187171;1126379;1159906;1177729;1072051;1073870;1071931;1126377 or 1134866;1174157;209754;1164540;1016895;1120858;1120859;1120860;1105221;1105222;1151650;1105220;1184294;1158036;1144192;1087394;1087816;1087727;1065277;1068898;1066944

247. 3-oxoacyl-[acyl-carrier-protein] synthase, EC 2.3.1.41
   Pentadecanoic acid-[acyl-carrier protein] + Malonyl-[acyl-carrier protein] => Acyl-carrier protein + 3-oxoheptadecanoyl-[acyl-carrier protein] + Carbon dioxide  (cytoplasm)
   Genes: 1202249;1068695;1170261;1149242;1131095;1080879;1080811;1063778;41604;1073498;1081781 or 1216386;1175815;1165857;1136456;1216384;1088302;1123204;1063415;1107568;55650;1158848;1152616;1216385;1123205;1089024;1216387;1069195;1088295;1061333;1123206;1107569;1107570;1185674

248. 3-oxoacyl-[acyl-carrier-protein] reductase, EC 1.1.1.100
   3-oxoheptadecanoyl-[acyl-carrier protein] + NADPH => 3-hydroxyheptadecanoyl-[acyl-carrier protein] + NADP+  (cytoplasm)
   Genes: 1203725;1131602;1116587;1116585;1116586;44744;1181813;1156518;1170793;1149586;1081977;1082079;1100982;1069612;1100983;1100981;1075671;1082259;1075491;1162187 or 41566;1170222;1081336;1081375;1131061;1068544;1059148;1149210 or 1181698;1203311;1170649;1162081;1131466;1116369;1116370;1203313;185180;1100766;1100765;1203312;1081290;1116368;1068152;1100764;1081262;1081308;1062161;1066474 or 1149811;46836;1171128;1084947;1172459;189865;1150607;1085037;1084296;1133209;1079600;1079598;1079100;1131917 or 1072134;1082859;1082304;1172030;1118108;1102499;1157078;1102501;1102500;35566;1118110;1182757;1163063;1150303;1132783;1009227;1118109;1074003;1073319;1078338;1093906;1187206;1154042;1159930;1126447;50499;1177768;1126445;1221924;1093801;1110801;1075049;1126446;1094387;1221926;1062092;1138373;1110802;1110803;1083192 or 1179247;1155017;187349;1155018;187979;1179248;1139817 or 1186739;1093694;1109849;1125488;1061640;1153675;1159620;1220201;1137828;1166877;1093037;1220197;1067793;1109852;1125489;1125486;1125487;1109851;1109850;45652;1029754;1092850;1093654;49639;1172849;1150881;1078342;1077192;1177212 or 1229455;1155806;1229451;1169522;1141278;37709;1189538;1180764;1229461;1229457;1141279;47218;1169523;1189539;1229465;1180765;1161274 or 1167760;1138978;1178391;1187676;124830;1095312;1059711;1127314;1111667 or 1203674;1170776;1156507;1181798;1149573;1157210;1172292;1207484;1182957;1084849;1084245;1084349;1118530;1118531;1118529;1150475;1079128;1079124;1079610;1162173;1131586;1207485;1163259;1133037;124656

249. Fatty-acid synthase, EC 2.3.1.85
   3-hydroxyheptadecanoyl-[acyl-carrier protein] => Heptadec-2-enoyl-[acyl-carrier protein] + Water  (cytoplasm)
   Genes: 1083280;1116850;1156616;1204278;1059536;1162320;1131820;1101241;1149723;1181958;1062682;1084119;1171020;1101242;1065947;55511;1204272;1083674;1130576;1169717;1080533;1068070;1079714;1064326;188253;1068052;1079866;1101240;1116848;1142282;1116849 and 1141260;1180746;1114696;1161264;1076005;1130347;1098690;1229415;1189527;1229417;1155791;1229411;1098653;1130346;1075070;1114695;1130345;1229409;1114694;1098798;1078081;47227;1169511 and 1133233;1163355;1207845;1157282;1172482;1103114;1118730;1183048;1207844;1150625;1075366;189622;1118729;1084774;1077344;1103115;1084817;1084370;1071777

250. Enoyl-ACP reductase, EC 1.3.1.9
   Heptadec-2-enoyl-[acyl-carrier protein] + NADPH => Heptadecanoic acid-[acyl-carrier protein] + NADP+  (cytoplasm)
   Genes: 1124706;1137342;1109065;1109066;1027928;1159354;1166510;1109064;1153313;1186360;1176714;1146027;1124708;56395;1124707;1091721;1079585;1091406;1079383;1091056;1079581;1027930;1027929;1146026 or 1167285;1154018;1126378;1110734;1110735;1110733;1094242;1094252;190311;1146734;1032100;1093785;1138336;1187171;1126379;1159906;1177729;1072051;1073870;1071931;1126377 or 1134866;1174157;209754;1164540;1016895;1120858;1120859;1120860;1105221;1105222;1151650;1105220;1184294;1158036;1144192;1087394;1087816;1087727;1065277;1068898;1066944

251. 3-oxoacyl-[acyl-carrier-protein] synthase, EC 2.3.1.41
   Heptadecanoic acid-[acyl-carrier protein] + Malonyl-[acyl-carrier protein] => Acyl-carrier protein + 3-oxononadecanoyl-[acyl-carrier protein] + Carbon dioxide  (cytoplasm)
   Genes: 1202249;1068695;1170261;1149242;1131095;1080879;1080811;1063778;41604;1073498;1081781 or 1216386;1175815;1165857;1136456;1216384;1088302;1123204;1063415;1107568;55650;1158848;1152616;1216385;1123205;1089024;1216387;1069195;1088295;1061333;1123206;1107569;1107570;1185674

252. 3-oxoacyl-[acyl-carrier-protein] reductase, EC 1.1.1.100
   3-oxononadecanoyl-[acyl-carrier protein] + NADPH => 3-hydroxynonadecanoyl-[acyl-carrier protein] + NADP+  (cytoplasm)
   Genes: 1203725;1131602;1116587;1116585;1116586;44744;1181813;1156518;1170793;1149586;1081977;1082079;1100982;1069612;1100983;1100981;1075671;1082259;1075491;1162187 or 41566;1170222;1081336;1081375;1131061;1068544;1059148;1149210 or 1181698;1203311;1170649;1162081;1131466;1116369;1116370;1203313;185180;1100766;1100765;1203312;1081290;1116368;1068152;1100764;1081262;1081308;1062161;1066474 or 1149811;46836;1171128;1084947;1172459;189865;1150607;1085037;1084296;1133209;1079600;1079598;1079100;1131917 or 1072134;1082859;1082304;1172030;1118108;1102499;1157078;1102501;1102500;35566;1118110;1182757;1163063;1150303;1132783;1009227;1118109;1074003;1073319;1078338;1093906;1187206;1154042;1159930;1126447;50499;1177768;1126445;1221924;1093801;1110801;1075049;1126446;1094387;1221926;1062092;1138373;1110802;1110803;1083192 or 1179247;1155017;187349;1155018;187979;1179248;1139817 or 1186739;1093694;1109849;1125488;1061640;1153675;1159620;1220201;1137828;1166877;1093037;1220197;1067793;1109852;1125489;1125486;1125487;1109851;1109850;45652;1029754;1092850;1093654;49639;1172849;1150881;1078342;1077192;1177212 or 1229455;1155806;1229451;1169522;1141278;37709;1189538;1180764;1229461;1229457;1141279;47218;1169523;1189539;1229465;1180765;1161274 or 1167760;1138978;1178391;1187676;124830;1095312;1059711;1127314;1111667 or 1203674;1170776;1156507;1181798;1149573;1157210;1172292;1207484;1182957;1084849;1084245;1084349;1118530;1118531;1118529;1150475;1079128;1079124;1079610;1162173;1131586;1207485;1163259;1133037;124656

253. Fatty-acid synthase, EC 2.3.1.85
   3-hydroxynonadecanoyl-[acyl-carrier protein] => Nonadec-2-enoyl-[acyl-carrier protein] + Water  (cytoplasm)
   Genes: 1083280;1116850;1156616;1204278;1059536;1162320;1131820;1101241;1149723;1181958;1062682;1084119;1171020;1101242;1065947;55511;1204272;1083674;1130576;1169717;1080533;1068070;1079714;1064326;188253;1068052;1079866;1101240;1116848;1142282;1116849 and 1141260;1180746;1114696;1161264;1076005;1130347;1098690;1229415;1189527;1229417;1155791;1229411;1098653;1130346;1075070;1114695;1130345;1229409;1114694;1098798;1078081;47227;1169511 and 1133233;1163355;1207845;1157282;1172482;1103114;1118730;1183048;1207844;1150625;1075366;189622;1118729;1084774;1077344;1103115;1084817;1084370;1071777